Organism: Brassica rapa
Source: MapMan bin assignment (PLAZA 5.0)

NADH dehydrogenase complex (94):
BraA01t00366Z, BraA01t01132Z, BraA01t03675Z, BraA01t04340Z, BraA01t04593Z, BraA01t04595Z, BraA02t04941Z, BraA02t05098Z, BraA02t05469Z, BraA02t06220Z, BraA02t06481Z, BraA02t07072Z, BraA02t07081Z, BraA02t08146Z, BraA02t08316Z, BraA02t08703Z, BraA02t09369Z, BraA03t09707Z, BraA03t09737Z, BraA03t09858Z, BraA03t10237Z, BraA03t10847Z, BraA03t11029Z, BraA03t11124Z, BraA03t11578Z,
BraA03t12276Z, BraA03t12382Z, BraA03t12812Z, BraA03t12909Z, BraA03t13222Z, BraA03t14080Z, BraA03t14308Z, BraA03t15384Z, BraA03t15618Z, BraA04t16733Z, BraA04t17678Z, BraA04t17942Z, BraA04t18667Z, BraA04t18903Z, BraA05t19024Z, BraA05t19124Z, BraA05t19275Z, BraA05t20340Z, BraA05t21065Z, BraA05t21962Z, BraA05t22507Z, BraA06t24227Z, BraA06t24427Z, BraA06t26215Z, BraA06t26863Z,
BraA06t27263Z, BraA06t27367Z, BraA07t27827Z, BraA07t29467Z, BraA07t29551Z, BraA07t30257Z, BraA07t30378Z, BraA07t30500Z, BraA07t31691Z, BraA07t31707Z, BraA07t31923Z, BraA08t32588Z, BraA08t33453Z, BraA08t33631Z, BraA08t34911Z, BraA08t35586Z, BraA09t35720Z, BraA09t35850Z, BraA09t36578Z, BraA09t36931Z, BraA09t37916Z, BraA09t37975Z, BraA09t40875Z, BraA09t41279Z, BraA09t42108Z,
BraA10t42579Z, BraA10t43109Z, BraA10t44146Z, BraA10t44659Z, BraA10t44869Z, BraA10t44907Z, BraSC159t45725Z, BraSC177t45766Z, BraSC48t46233Z, BraSC48t46255Z, BraSC48t46291Z, BraSC48t46321Z, BraSC48t46349Z, BraSC77t46633Z, BraSC77t46643Z, BraSC77t46648Z, BraSC77t46664Z, BraSC90t46700Z, BraSC90t46703Z

Alternative NAD(P)H dehydrogenase activities (18):
BraA10t42836Z, BraA02t05821Z, BraA04t16264Z, BraA09t36506Z, BraA05t21380Z, BraA03t14856Z, BraA10t43704Z, BraA03t10955Z, BraA01t03407Z, BraA07t29880Z, BraA05t21517Z, BraA03t10127Z, BraA02t05348Z, BraA09t40172Z, BraA10t44853Z, BraA09t38147Z, BraA03t13420Z, BraA08t35479Z

Cytochrome c reductase complex (32):
BraA10t44545Z, BraA05t23166Z, BraA01t04219Z, BraA02t08527Z, BraA09t35969Z, BraA09t41529Z, BraA06t27063Z, BraA06t24292Z, BraA09t40043Z, BraSC159t45732Z, BraA02t08170Z, BraA05t22128Z, BraA03t11516Z, BraA04t16378Z, BraA03t09935Z, BraA02t08939Z, BraA02t05166Z, BraA05t22629Z, BraA04t18569Z, BraA10t45125Z, BraA06t23425Z, BraA03t09934Z, BraA08t33770Z, BraSC48t46333Z, BraA05t19187Z,
BraA02t05165Z, BraA04t17052Z, BraA08t35095Z, BraA08t32286Z, BraA05t20826Z, BraA01t00557Z, BraA01t04631Z

Cytochrome c (24):
BraA03t12082Z BraA06t24302Z BraA07t29175Z BraA08t35090Z BraA09t37194Z BraA09t39680Z BraA09t39955Z BraSC159t45719Z BraSC177t45748Z BraSC177t45753Z BraSC177t45761Z BraSC224t45815Z BraSC48t46228Z BraSC48t46252Z BraSC48t46257Z BraSC48t46286Z BraSC48t46298Z BraSC48t46300Z BraSC48t46316Z BraSC48t46335Z BraSC48t46351Z BraSC54t46361Z BraSC77t46622Z BraSC77t46666Z

Cytochrome c oxidase complex (48):
BraA03t13090Z, BraA03t13089Z, BraA03t11811Z, BraA08t34294Z, BraA01t00070Z, BraA08t35664Z, BraA03t14836Z, BraSC256t45935Z, BraSC48t46236Z, BraSC54t46371Z, BraA09t40849Z, BraA03t13813Z, BraA01t01884Z, BraSC54t46376Z, BraA08t32914Z, BraA06t25058Z, BraA05t22201Z, BraA03t11780Z, BraA01t00120Z, BraA02t07363Z, BraA02t08652Z, BraA08t34250Z, BraSC48t46334Z, BraSC159t45726Z, BraA07t30244Z,
BraA09t42212Z, BraA02t09128Z, BraA03t14835Z, BraA04t17000Z, BraSC48t46243Z, BraA08t33036Z, BraA02t06670Z, BraA06t23355Z, BraSC48t46249Z, BraA03t12797Z, BraA10t43427Z, BraSC77t46625Z, BraSC54t46353Z, BraA08t34779Z, BraA01t03895Z, BraA06t25816Z, BraA07t30774Z, BraA09t39714Z, BraA08t34379Z, BraA05t22021Z, BraA01t03712Z, BraA07t31192Z, BraA10t42397Z

ATP synthase complex (50):
BraA01t00804Z, BraA01t01705Z, BraA01t03480Z, BraA02t04964Z, BraA02t04965Z, BraA02t05167Z, BraA02t05781Z, BraA02t08083Z, BraA02t08794Z, BraA03t09748Z, BraA03t09749Z, BraA03t09936Z, BraA03t10470Z, BraA03t11101Z, BraA03t13364Z, BraA03t13982Z, BraA03t14726Z, BraA03t14955Z, BraA04t16407Z, BraA04t17030Z, BraA04t18045Z, BraA04t18117Z, BraA05t19592Z, BraA05t20108Z, BraA05t20195Z,
BraA05t20851Z, BraA06t27404Z, BraA08t32299Z, BraA08t33922Z, BraA08t34038Z, BraA08t35436Z, BraA09t37879Z, BraA09t40000Z, BraA10t43766Z, BraA10t44544Z, BraA10t44856Z, BraA10t44857Z, BraSC159t45717Z, BraSC177t45762Z, BraSC224t45817Z, BraSC48t46229Z, BraSC48t46232Z, BraSC48t46292Z, BraSC48t46309Z, BraSC48t46317Z, BraSC48t46320Z, BraSC48t46342Z, BraSC54t46362Z, BraSC54t46363Z, BraSC77t46655Z

MapMan bin: Cellular respiration > oxidative phosphorylation
Identifier: 2.4
Parent bin: Cellular respiration
Child terms with annotated genes: Cellular respiration > oxidative phosphorylation > NADH dehydrogenase complex (94); Cellular respiration > oxidative phosphorylation > alternative NAD(P)H dehydrogenase activities (18); Cellular respiration > oxidative phosphorylation > cytochrome c reductase complex (32); Cellular respiration > oxidative phosphorylation > cytochrome c (24); Cellular respiration > oxidative phosphorylation > cytochrome c oxidase complex (48); Cellular respiration > oxidative phosphorylation > ATP synthase complex (50)
